AMP biosynthesis via de novo pathway in Cecembia calidifontis

Class: Purine metabolism. Proteins placed by automatic annotation (unreviewed entries).

Sub-pathway: AMP from IMP
Step 1 of 2: adenylosuccinate synthase (EC 6.3.4.4). Genes: purA (BC751_2145, A0A4Q7PAD9)
  IMP + L-aspartate + GTP = N(6)-(1,2-dicarboxyethyl)-AMP + GDP + phosphate + 2 H(+) [RHEA:15753]
Step 2 of 2: adenylosuccinate lyase (EC 4.3.2.2). Genes: BC751_2411 (A0A4Q7PA43)
  (2S)-2-[5-amino-1-(5-phospho-beta-D-ribosyl)imidazole-4-carboxamido]succinate = 5-amino-1-(5-phospho-beta-D-ribosyl)imidazole-4-carboxamide + fumarate [RHEA:23920]
  N(6)-(1,2-dicarboxyethyl)-AMP = fumarate + AMP [RHEA:16853]
